One subsystem of Path2Models BMID000000141879, a genome-scale metabolic model of Psychrobacter cryohalolentis (strain K5): 11 reactions and 15 genes.
The model assigns no subsystems; reactions are grouped by the KEGG pathway of their KEGG reaction, so a group may be only a fragment of its pathway. Arrows are two-way because the pipeline did not curate directions.

- D-fructofuranose 1,6-bisphosphate(4-) ⇌ D-glyceraldehyde 3-phosphate + glycerone phosphate in the intracellular. D-fructose-1,6-bisphosphate D-glyceraldehyde-3-phosphate-lyase (glycerone-phosphate-forming) (EC 4.1.2.13), encoded by PCRYO_RS00475 or fba or MetaCyc_GHE9_94_MONOMER or MetaCyc_GHE9_707_MONOMER.
- glycerone phosphate ⇌ D-glyceraldehyde 3-phosphate in the intracellular. D-glyceraldehyde-3-phosphate aldose-ketose-isomerase (EC 5.3.1.1), encoded by tpiA or MetaCyc_GHE9_70_MONOMER.
- D-glyceraldehyde + glycerone phosphate ⇌ D-fructofuranose 1-phosphate(2-) in the intracellular. D-Fructose 1-phosphate D-glyceraldehyde-3-phosphate-lyase (EC 4.1.2.13), encoded by PCRYO_RS00475 or fba or MetaCyc_GHE9_94_MONOMER or MetaCyc_GHE9_707_MONOMER.
- H2O + D-fructofuranose 1,6-bisphosphate(4-) ⇌ beta-D-fructofuranose 6-phosphate(2-) + phosphate in the intracellular. D-Fructose-1,6-bisphosphate 1-phosphohydrolase (EC 3.1.3.11), encoded by PCRYO_RS02745 or MetaCyc_GHE9_547_MONOMER.
- H(+) + D-fructofuranose 1,6-bisphosphate(4-) + ADP ⇌ ATP + beta-D-fructofuranose 6-phosphate(2-) in the intracellular. ATP:D-fructose-6-phosphate 1-phosphotransferase (EC 2.7.1.11), encoded by PCRYO_RS02745.
- H(+) + D-fructofuranose 1,6-bisphosphate(4-) + phosphate ⇌ diphosphate(3-) + beta-D-fructofuranose 6-phosphate(2-) in the intracellular. diphosphate:D-fructose-6-phosphate 1-phosphotransferase (EC 2.7.1.90), encoded by PCRYO_RS02745.
- alpha-D-mannose 1-phosphate(2-) ⇌ D-mannopyranose 6-phosphate(2-) in the intracellular. D-mannose 6-phosphate 1,6-phosphomutase (EC 5.4.2.8), encoded by PCRYO_RS00615 or PCRYO_RS02980 or MetaCyc_GHE9_123_MONOMER or MetaCyc_GHE9_593_MONOMER.
- 2-(alpha-D-mannosyl)-D-glycerate + phosphate ⇌ 2-(alpha-D-mannosyl)-3-phosphonatoglycerate(3-) + H2O in the intracellular. alpha-D-mannosyl-3-phosphoglycerate phosphohydrolase (EC 3.1.3.70), encoded by PCRYO_RS12950 or MetaCyc_GHE9_2577_MONOMER.
- H(+) + 2-(alpha-D-mannosyl)-3-phosphonatoglycerate(3-) + GDP(2-) ⇌ H(+) + 3-phospho-D-glycerate + GDP-alpha-D-mannose in the intracellular. GDP-mannose:3-phosphoglycerate 3-a-D-mannosyltransferase (EC 2.4.1.217), no gene assigned.
- H2O + 2 NAD(+) + GDP-alpha-D-mannose ⇌ 3 H(+) + 2 NADH(2-) + GDP-D-mannuronate in the intracellular. GDP-D-mannose:NAD+ 6-oxidoreductase (EC 1.1.1.132), encoded by MetaCyc_GHE9_637_MONOMER.
- L-rhamnofuranose ⇌ L-rhamnopyranose in the intracellular. R02438, no gene assigned.

Genes: PCRYO_RS00475, fba, MetaCyc_GHE9_94_MONOMER, MetaCyc_GHE9_707_MONOMER, tpiA, MetaCyc_GHE9_70_MONOMER, PCRYO_RS02745, MetaCyc_GHE9_547_MONOMER, PCRYO_RS00615, PCRYO_RS02980, MetaCyc_GHE9_123_MONOMER, MetaCyc_GHE9_593_MONOMER, PCRYO_RS12950, MetaCyc_GHE9_2577_MONOMER, MetaCyc_GHE9_637_MONOMER

Subsystem: Fructose and mannose metabolism